Organism: Rattus norvegicus (translated from human by orthology)
Evidence: text mining, prediction, high-throughput screens or automatic expansion of pathway diagrams; not curated as such by hand

Text-mined or predicted regulation:
- A6J6S3 acts on [this gene product] [REACH, Sparser; PMID 34933455]
- Cgas acts on [this gene product] [REACH; PMID 31771762]
- Csk (Tyrosine-protein kinase CSK) acts on [this gene product] [REACH, Sparser; PMID 32201077]
- Transcription factors without a cited paper, each regulates transcription of [this gene product]: A0A8I5ZMQ8, A6KC47, Esr1, Fos [PAZAR, DoRothEA confidence D]; Ets1 [ARACNe-GTEx, PAZAR, DoRothEA confidence D]
- Phosphorylation at Tyr240 by Csk [REACH, Sparser; PMID 32201077]; A6J6S3 [REACH, Sparser; PMID 34933455]
- Phosphorylation at Tyr245 by Csk [REACH, Sparser; PMID 32201077]
- Phosphorylation at Ser366 by Cgas [REACH; PMID 31771762]; [this gene product] [REACH; PMID 32180716]

Target: Sting1
Identifier: F1M391
Protein name: Stimulator of interferon genes protein